# development > multitarget > target of rapamycin;development > multitarget > target of rapamycin;cell > cycle;minor CHO metabolism > myo-inositol;protein

Organism: Chlamydomonas reinhardtii
Source: MapMan bin assignment (MapMan 3, JGI v5.5)

development > multitarget > target of rapamycin;development > multitarget > target of rapamycin;cell > cycle;minor CHO metabolism > myo-inositol;protein > postranslational modification (1):
CHLRE_13g572050v5

Parent bin: development > multitarget > target of rapamycin;development > multitarget > target of rapamycin;cell > cycle;minor CHO metabolism
Child terms with annotated genes: development > multitarget > target of rapamycin;development > multitarget > target of rapamycin;cell > cycle;minor CHO metabolism > myo-inositol;protein > postranslational modification (1)
